One subsystem of EMBL GEMs Limnochorda pilosa HC45, a genome-scale metabolic model of Limnochorda pilosa HC45: 8 reactions and 6 genes.
The model file names no subsystems; reactions are grouped by the subsystem or pathway that their identifiers have in BiGG, VMH, KEGG or MetaCyc, so a group may be only a fragment of its pathway.

reaction | equation | compartment | EC | gene rule | PMID
4 hydroxyphenylacetate 3 monooxygenase FADH2 | FADH2 + O2 + 4-Hydroxyphenylacetate -> FAD + H2O + 3-4-Dihydroxyphenylacetate | cytosol | 1.14.14.9 | WP_068137705.1 | -
3 4 dihydroxyphenylacetate 2 3 dioxygenase | O2 + 3-4-Dihydroxyphenylacetate -> H+ + 2-Hydroxy-5-carboxymethylmuconate-Semialdehyde | cytosol | 1.13.11.15 | - | -
4 carboxy 2 hydroxymuconate 6 semialdehyde dehydrogenase | H2O + NAD+ + 2-Hydroxy-5-carboxymethylmuconate-Semialdehyde -> 2 H+ + NADH + 5-Carboxymethyl-2-hydroxymuconate | cytosol | 1.2.1.60 | WP_068141883.1 | -
5 carboxymethyl 2 hydroxymuconate delta isomerase | 5-Carboxymethyl-2-hydroxymuconate -> 5-Carboxy-2-oxohept-3-enedioate | cytosol | 5.3.3.10 | - | -
5 carboxy 2 oxohept 3 enedioate decarboxylation | H+ + 5-Carboxy-2-oxohept-3-enedioate -> CO2 + 2-Hydroxyhepta-2-4-dienedioate | cytosol | - | WP_068141568.1 or WP_068141904.1 | -
2hh24dd hydratase | H2O + 2-Hydroxyhepta-2-4-dienedioate -> 4-Hydroxy-2-ketopimelate | cytosol | - | WP_082726114.1 | -
4h2kpi Lyase | 4-Hydroxy-2-ketopimelate -> Pyruvate + Succinic semialdehyde | cytosol | 4.1.2.52 | WP_082726088.1 | -
4 hydroxyphenylacetate 3 monooxygenase nadh | H+ + NADH + O2 + 4-Hydroxyphenylacetate -> H2O + NAD+ + 3-4-Dihydroxyphenylacetate | cytosol | 1.14.14.9 | WP_068137705.1 | -

Subsystem: 4 hydroxyphenylacetate catabolism